# Teichoic acid biosynthesis - Bacillus kandeliae
KEGG pathway bkn00552
Organism: Bacillus kandeliae (Prokaryotes > Bacteria > Bacilli > Bacillus)
The steps and any description are KEGG's general ones. This genome's genes are matched to them by orthology.
Only part of this genome's gene assignments is listed here.
Class: Metabolism > Glycan biosynthesis and metabolism

Reactions
  di-trans,poly-cis-Undecaprenyl diphosphate => di-trans,poly-cis-Undecaprenyl phosphate. di-trans,poly-cis-Undecaprenyl diphosphate + H2O <=> di-trans,poly-cis-Undecaprenyl phosphate + Orthophosphate (R05627, EC 3.6.1.27). Catalysed by undecaprenyl-diphosphatase: WDJ61_16040.
  beta-GlcNAc-P-undecaprenol + Polyglycerolphosphate lipoteichoic acid => (DAG)1 (Glc)2 (GlcNAc)1 (Gro)2 (*)1 (P)2. n beta-GlcNAc-P-undecaprenol + Polyglycerolphosphate lipoteichoic acid <=> n di-trans,poly-cis-Undecaprenyl phosphate + G13185 (R12811). Catalysed by lipoteichoic acid glycosylation protein: WDJ61_09250.
  Phosphatidylglycerol + Glc2-DAG => GroP-Glc2DAG. Phosphatidylglycerol + Glc2-DAG <=> 1,2-Diacyl-sn-glycerol + GroP-Glc2DAG (R12900, EC 2.7.8.20). Catalysed by lipoteichoic acid synthase: WDJ61_10215.
  Phosphatidylglycerol + GroP-Glc2DAG => Polyglycerolphosphate lipoteichoic acid. n Phosphatidylglycerol + GroP-Glc2DAG <=> n 1,2-Diacyl-sn-glycerol + Polyglycerolphosphate lipoteichoic acid (R12901). Catalysed by lipoteichoic acid synthase: WDJ61_10215.
  Phosphatidylglycerol + GroP-Gal-Glc-DAG => Polyglycerolphosphate lipoteichoic acid. n Phosphatidylglycerol + GroP-Gal-Glc-DAG <=> n 1,2-Diacyl-sn-glycerol + Polyglycerolphosphate lipoteichoic acid (R12813). Catalysed by lipoteichoic acid synthase: WDJ61_10215.
